Regulon: Aco012562 targets (part 2 of 3)
Species: Ananas comosus
Database: PlantRegMap
Method: promoter scan with the factor's binding motif, no further support

Genes with the motif in their promoter, continued:
Aco009599 Aco011291 Aco015051 Aco022162 Aco012736 Aco017365 Aco011056 Aco014849 Aco006317 Aco021806 Aco021470 Aco004021 Aco013505 Aco016070 Aco022779 Aco018111 Aco002276 Aco010141 Aco002402 Aco020693 Aco000702 Aco016078 Aco011402 Aco013103 Aco006336
Aco008721 Aco001908 Aco006628 Aco002332 Aco018695 Aco003628 Aco009160 Aco004399 Aco029737 Aco004333 Aco012362 Aco001773 Aco021938 Aco022578 Aco024976 Aco017380 Aco020100 Aco005951 Aco019878 Aco009268 Aco002444 Aco029897 Aco006523 Aco011536 Aco006729
Aco018915 Aco013970 Aco023948 Aco007435 Aco029242 Aco010186 Aco030863 Aco002524 Aco007666 Aco015350 Aco016591 Aco012911 Aco006802 Aco007279 Aco019864 Aco029298 Aco022538 Aco022507 Aco008340 Aco005268 Aco031131 Aco018128 Aco003735 Aco008993 Aco030865
Aco017991 Aco023947 Aco010669 Aco014203 Aco012498 Aco018872 Aco001384 Aco005311 Aco026408 Aco017136 Aco012863 Aco000227 Aco003121 Aco007205 Aco019363 Aco009348 Aco029671 Aco029550 Aco020195 Aco029041 Aco030235 Aco004017 Aco011817 Aco018897 Aco007176
Aco014831 Aco001357 Aco004098 Aco018425 Aco017431 Aco016258 Aco006222 Aco009632 Aco014643 Aco029587 Aco010311 Aco018653 Aco019250 Aco007913 Aco022701 Aco011473 Aco020601 Aco015527 Aco016891 Aco015493 Aco027425 Aco013770 Aco007956 Aco018262 Aco000884
Aco015664 Aco014679 Aco007893 Aco009317 Aco015460 Aco007521 Aco004800 Aco019450 Aco001760 Aco014782 Aco018256 Aco014916 Aco030259 Aco016435 Aco015141 Aco025055 Aco004341 Aco011293 Aco001405 Aco027897 Aco023048 Aco010775 Aco024461 Aco006500 Aco016285
Aco003806 Aco008211 Aco006975 Aco029648 Aco014507 Aco011093 Aco013302 Aco029563 Aco013214 Aco007322 Aco013285 Aco017528 Aco015369 Aco006077 Aco003284 Aco005204 Aco024463 Aco011581 Aco008868 Aco014735 Aco003951 Aco031383 Aco024134 Aco011858 Aco018346
Aco014908 Aco023853 Aco009688 Aco013575 Aco009159 Aco014563 Aco016269 Aco007889 Aco002847 Aco007042 Aco018595 Aco014204 Aco015346 Aco017939 Aco008797 Aco002624 Aco015156 Aco009417 Aco025004 Aco016126 Aco008065 Aco011370 Aco023188 Aco014461 Aco014168
Aco009968 Aco004073 Aco020522 Aco019615 Aco000026 Aco014654 Aco010723 Aco014697 Aco017877 Aco006294 Aco010279 Aco014607 Aco000150 Aco018237 Aco008671 Aco003786 Aco016952 Aco010641 Aco024015 Aco031750 Aco010188 Aco022472 Aco001140 Aco021633 Aco022402
Aco013299 Aco006085 Aco012401 Aco005487 Aco012187 Aco012355 Aco028697 Aco014550 Aco012095 Aco016770 Aco011198 Aco001869 Aco004532 Aco011098 Aco031812 Aco014568 Aco001355 Aco001351 Aco027571 Aco020493 Aco014491 Aco010152 Aco029427 Aco015633 Aco023518
Aco000030 Aco016751 Aco030448 Aco009946 Aco023363 Aco006309 Aco008094 Aco000341 Aco012451 Aco003256 Aco003972 Aco009011 Aco013349 Aco007407 Aco021929 Aco010411 Aco010516 Aco013766 Aco011199 Aco000907 Aco003955 Aco002429 Aco020895 Aco004190 Aco018512
Aco021137 Aco004092 Aco029553 Aco000793 Aco029301 Aco029109 Aco010777 Aco005102 Aco001272 Aco012363 Aco018857 Aco026868 Aco005565 Aco002630 Aco017950 Aco010216 Aco015791 Aco013405 Aco018812 Aco018435 Aco009729 Aco015586 Aco008572 Aco007626 Aco000074
Aco029138 Aco004740 Aco020251 Aco005699 Aco023025 Aco012823 Aco006810 Aco017726 Aco031217 Aco004349 Aco016919 Aco025810 Aco021866 Aco010430 Aco014980 Aco013087 Aco018082 Aco002015 Aco024509 Aco024424 Aco002391 Aco021526 Aco029461 Aco017525 Aco000761
Aco015877 Aco002186 Aco000084 Aco000628 Aco014982 Aco016041 Aco004415 Aco009104 Aco005686 Aco018184 Aco016006 Aco013851 Aco023141 Aco011665 Aco015853 Aco011721 Aco022075 Aco008454 Aco022767 Aco001304 Aco019416 Aco007628 Aco005155 Aco006509 Aco023565
Aco001518 Aco009725 Aco017044 Aco012987 Aco027579 Aco024643 Aco023418 Aco029089 Aco027156 Aco021627 Aco019108 Aco001819 Aco002571 Aco006668 Aco008046 Aco027694 Aco009131 Aco012012 Aco004233 Aco021082 Aco000882 Aco010861 Aco020993 Aco008471 Aco020425
Aco013837 Aco030288 Aco001995 Aco028762 Aco011655 Aco002642 Aco018494 Aco008256 Aco010629 Aco008485 Aco003173 Aco006356 Aco020596 Aco007339 Aco030500 Aco015121 Aco011340 Aco001820 Aco011965 Aco014399 Aco005911 Aco024097 Aco019049 Aco011251 Aco016013
Aco031302 Aco027509 Aco015895 Aco000039 Aco005950 Aco023128 Aco004774 Aco006100 Aco028349 Aco018338 Aco003107 Aco012816 Aco003276 Aco027610 Aco022153 Aco011658 Aco019474 Aco031856 Aco014431 Aco002718 Aco031488 Aco024260 Aco015908 Aco018159 Aco017025
Aco006409 Aco011575 Aco000507 Aco013107 Aco020656 Aco027462 Aco007559 Aco018181 Aco014841 Aco020499 Aco002969 Aco017837 Aco002404 Aco014213 Aco001708 Aco003300 Aco011729 Aco008323 Aco025814 Aco014245 Aco018808 Aco016606 Aco000576 Aco016163 Aco022969
Aco019360 Aco021420 Aco026472 Aco012938 Aco013464 Aco018101 Aco004257 Aco022517 Aco008830 Aco006223 Aco002422 Aco021247 Aco017159 Aco014384 Aco019632 Aco019310 Aco017651 Aco025133 Aco021781 Aco011606 Aco015057 Aco008586 Aco026736 Aco009030 Aco003862
Aco027869 Aco000914 Aco000840 Aco017662 Aco019218 Aco001193 Aco012127 Aco018092 Aco009414 Aco013676 Aco016103 Aco001601 Aco004539 Aco021870 Aco008850 Aco015694 Aco016480 Aco006548 Aco009999 Aco025554 Aco014763 Aco031114 Aco028399 Aco010611 Aco027578
Aco001887 Aco023514 Aco017398 Aco012822 Aco027981 Aco003493 Aco012438 Aco029356 Aco029508 Aco008186 Aco019230 Aco007524 Aco005518 Aco014190 Aco003188 Aco016421 Aco014118 Aco010766 Aco026053 Aco001062 Aco000698 Aco013195 Aco025643 Aco011471 Aco012469
Aco009007 Aco007127 Aco028159 Aco014634 Aco006584 Aco011306 Aco016565 Aco012089 Aco002100 Aco024586 Aco000542 Aco006224 Aco031559 Aco027121 Aco031243 Aco005128 Aco002557 Aco008239 Aco018837 Aco019942 Aco002371 Aco013224 Aco011213 Aco024242 Aco007959
Aco004181 Aco019112 Aco002727 Aco012486 Aco007619 Aco016177 Aco022063 Aco004418 Aco016214 Aco017204 Aco014488 Aco008116 Aco008796 Aco012943 Aco016896 Aco022655 Aco012145 Aco022864 Aco031016 Aco008565 Aco010356 Aco005471 Aco030343 Aco026905 Aco011745
Aco031280 Aco010362 Aco016978 Aco008026 Aco010544 Aco018353 Aco008076 Aco029654 Aco025394 Aco009563 Aco029840 Aco009153 Aco031261 Aco016151 Aco003175 Aco031808 Aco011376 Aco017332 Aco004380 Aco016617 Aco002415 Aco001640 Aco009349 Aco025619 Aco003684
Aco031158 Aco006145 Aco017391 Aco015063 Aco013609 Aco024845 Aco024230 Aco014954 Aco009257 Aco017583 Aco007255 Aco024109 Aco021538 Aco001390 Aco011307 Aco004882 Aco012584 Aco001194 Aco014073 Aco021650 Aco004424 Aco028186 Aco003840 Aco014788 Aco020424
Aco010135 Aco007380 Aco012860 Aco008986 Aco009048 Aco009790 Aco009230 Aco002946 Aco007998 Aco008138 Aco000775 Aco017959 Aco001621 Aco013738 Aco002821 Aco000886 Aco015027 Aco018403 Aco003787 Aco002161 Aco017985 Aco021114 Aco028761 Aco014827 Aco029098
Aco021246 Aco022397 Aco001946 Aco004895 Aco023147 Aco012632 Aco016323 Aco002553 Aco029320 Aco011584 Aco006427 Aco031845 Aco017301 Aco030810 Aco010113 Aco016345 Aco026618 Aco010726 Aco006933 Aco025706 Aco023773 Aco000346 Aco015538 Aco003185 Aco024595
Aco015173 Aco003833 Aco010357 Aco003783 Aco002753 Aco012547 Aco031853 Aco019992 Aco009506 Aco027114 Aco010282 Aco003785 Aco011671 Aco015089 Aco025805 Aco015526 Aco029513 Aco009782 Aco000034 Aco013690 Aco017654 Aco026181 Aco017158 Aco003807 Aco023824
Aco001524 Aco022654 Aco008788 Aco000461 Aco029114 Aco007555 Aco005386 Aco001160 Aco002327 Aco018240 Aco019052 Aco007141 Aco026680 Aco021282 Aco016961 Aco014340 Aco017130 Aco007191 Aco011811 Aco013276 Aco003567 Aco012015 Aco015546 Aco007685 Aco025806
Aco026138 Aco000205 Aco012017 Aco012937 Aco002346 Aco007319 Aco031848 Aco010332 Aco018329 Aco004459 Aco019691 Aco030674 Aco010933 Aco015382 Aco030392 Aco007727 Aco015629 Aco017737 Aco028555 Aco027467 Aco009951 Aco009377 Aco004464 Aco019477 Aco004961
Aco023133 Aco003258 Aco016845 Aco024250 Aco012133 Aco003998 Aco006456 Aco017420 Aco017137 Aco019024 Aco004391 Aco008772 Aco021159 Aco004283 Aco012892 Aco023680 Aco017597 Aco001021 Aco015363 Aco008214 Aco010499 Aco029050 Aco019560 Aco000361 Aco021356
Aco009874 Aco008840 Aco009462 Aco007867 Aco021309 Aco005850 Aco017244 Aco023217 Aco024251 Aco015672 Aco020409 Aco004406 Aco005459 Aco006363 Aco020138 Aco000089 Aco010875 Aco019546 Aco025625 Aco009203 Aco009905 Aco021836 Aco027649 Aco009646 Aco007092
Aco007282 Aco006269 Aco006479 Aco004026 Aco003625 Aco022211 Aco005643 Aco000846 Aco001959 Aco013990 Aco016811 Aco003187 Aco030049 Aco012884 Aco005042 Aco017412 Aco012468 Aco028029 Aco018059 Aco013590 Aco030954 Aco029260 Aco030395 Aco021608 Aco005513
Aco025418 Aco000607 Aco018456 Aco004437 Aco000440 Aco015771 Aco021483 Aco023964 Aco015142 Aco000996 Aco024527 Aco029751 Aco014665 Aco007932 Aco012378 Aco021664 Aco010132 Aco002924 Aco017624 Aco009726 Aco016928 Aco007817 Aco030543 Aco005038 Aco024670
Aco011027 Aco018599 Aco018352 Aco000174 Aco018880 Aco023988 Aco008630 Aco014759 Aco003311 Aco021778 Aco015525 Aco019036 Aco009935 Aco025872 Aco008220 Aco014110 Aco009405 Aco002416 Aco008371 Aco030630 Aco006428 Aco001041 Aco006090 Aco006794 Aco006396
Aco023917 Aco009087 Aco015423 Aco020320 Aco008969 Aco006488 Aco010592 Aco002421 Aco013541 Aco007460 Aco023196 Aco014618 Aco028568 Aco000046 Aco021197 Aco005409 Aco006256 Aco023430 Aco003809 Aco008179 Aco008591 Aco011010 Aco009963 Aco015708 Aco002204
Aco018286 Aco012620 Aco030499 Aco029387 Aco027807 Aco003280 Aco022113 Aco027593 Aco013631 Aco010435 Aco007862 Aco005355 Aco005663 Aco020897 Aco006481 Aco008918 Aco001579 Aco014699 Aco002252 Aco025313 Aco013360 Aco018029 Aco001803 Aco009372 Aco015742
Aco027555 Aco026890 Aco012204 Aco014433 Aco020894 Aco016198 Aco001739 Aco022910 Aco012808 Aco012535 Aco023639 Aco001232 Aco000515 Aco016742 Aco001844 Aco019921 Aco015576 Aco006329 Aco012120 Aco009280 Aco007567 Aco007637 Aco012788 Aco010911 Aco013116
Aco003477 Aco022500 Aco000312 Aco003212 Aco025467 Aco023002 Aco011757 Aco023294 Aco003902 Aco019060 Aco015616 Aco027662 Aco015833 Aco008707 Aco015626 Aco006988 Aco015925 Aco018079 Aco017867 Aco031278 Aco003600 Aco003152 Aco002407 Aco007367 Aco015713
Aco008038 Aco013886 Aco010278 Aco006462 Aco014675 Aco026696 Aco014478 Aco023767 Aco031883 Aco019270 Aco000544 Aco015797 Aco001477 Aco009413 Aco003932 Aco000321 Aco007958 Aco019299 Aco017024 Aco007044 Aco021915 Aco001392 Aco021300 Aco008246 Aco001764
Aco011628 Aco001907 Aco019465 Aco019562 Aco029882 Aco010731 Aco029481 Aco016024 Aco006164 Aco022109 Aco008778 Aco006907 Aco016562 Aco018157 Aco001339 Aco021852 Aco026107 Aco021511 Aco015097 Aco015714 Aco020329 Aco009881 Aco002929 Aco018905 Aco006592
Aco002152 Aco027397 Aco009211 Aco011572 Aco012231 Aco013157 Aco020679 Aco009799 Aco015095 Aco021926 Aco016381 Aco005801 Aco014035 Aco017944 Aco029877 Aco009892 Aco014800 Aco005172 Aco016287 Aco013126 Aco012851 Aco014692 Aco001327 Aco007413 Aco013560
Aco015547 Aco003318 Aco024567 Aco006583 Aco003611 Aco024270 Aco012874 Aco025066 Aco012639 Aco025155 Aco030848 Aco010678 Aco001006 Aco021135 Aco000311 Aco010224 Aco028897 Aco008924 Aco006531 Aco017728 Aco001306 Aco018002 Aco022286 Aco024651 Aco015396
Aco020201 Aco024645 Aco010075 Aco030719 Aco029944 Aco016466 Aco005659 Aco012208 Aco005378 Aco020390 Aco006297 Aco010964 Aco009284 Aco000565 Aco006884 Aco017604 Aco013469 Aco004782 Aco007981 Aco005841 Aco020495 Aco000981 Aco012570 Aco023423 Aco023211
Aco003273 Aco019093 Aco015272 Aco007976 Aco030191 Aco013418 Aco002054 Aco012729 Aco008075 Aco005381 Aco004267 Aco017183 Aco012853 Aco000382 Aco020597 Aco005684 Aco014034 Aco012757 Aco028140 Aco016069 Aco010389 Aco022755 Aco003607 Aco028478 Aco027890
Aco011066 Aco025956 Aco017010 Aco006031 Aco001697 Aco018424 Aco005630 Aco021927 Aco022039 Aco015782 Aco004308 Aco002518 Aco025983 Aco005799 Aco015705 Aco014955 Aco010636 Aco012574 Aco023705 Aco015992 Aco001523 Aco029460 Aco001359 Aco000992 Aco015582
Aco010281 Aco021040 Aco021774 Aco008185 Aco017468 Aco007234 Aco026689 Aco016376 Aco003677 Aco015530 Aco026962 Aco006452 Aco001079 Aco023085 Aco005412 Aco002112 Aco022148 Aco002481 Aco024633 Aco010762 Aco001303 Aco004184 Aco003676 Aco017517 Aco013186
Aco012183 Aco005290 Aco004450 Aco009529 Aco018287 Aco018072 Aco000064 Aco014919 Aco015880 Aco020270 Aco023175 Aco004128 Aco000684 Aco016045 Aco028222 Aco029904 Aco010289 Aco021520 Aco004874 Aco025910 Aco002684 Aco002216 Aco029620 Aco029575 Aco016623
Aco003360 Aco013705 Aco001337 Aco015131 Aco002623 Aco020805 Aco018851 Aco010702 Aco003289 Aco020089 Aco016087 Aco015048 Aco008577 Aco031645 Aco028387 Aco011974 Aco001135 Aco008975 Aco013871 Aco001048 Aco008244 Aco017769 Aco030298 Aco013137 Aco024112
Aco018645 Aco001020 Aco009102 Aco028549 Aco005772 Aco001181 Aco007649 Aco019313 Aco012965 Aco004903 Aco030766 Aco014273 Aco012369 Aco004096 Aco010315 Aco004475 Aco030319 Aco018672 Aco011862 Aco007139 Aco001784 Aco000199 Aco018703 Aco016604 Aco007316
Aco011569 Aco024439 Aco002671 Aco020730 Aco018665 Aco004164 Aco011397 Aco024555 Aco021480 Aco018795 Aco006430 Aco017493 Aco011201 Aco020878 Aco014247 Aco020930 Aco010013 Aco024684 Aco000782 Aco031635 Aco030344 Aco011967 Aco009681 Aco000269 Aco012615
Aco031852 Aco004797 Aco019821 Aco001793 Aco006191 Aco029064 Aco014890 Aco018706 Aco022976 Aco008136 Aco015891 Aco016361 Aco006257 Aco016844 Aco015608 Aco013327 Aco020681 Aco030705 Aco023282 Aco014262 Aco015751 Aco024296 Aco013248 Aco021853 Aco031450
Aco013143 Aco018799 Aco023328 Aco014314 Aco000457 Aco016140 Aco002614 Aco012967 Aco013621 Aco001400 Aco008812 Aco007967 Aco020979 Aco013652 Aco031807 Aco021528 Aco004869 Aco008183 Aco010169 Aco006764 Aco002857 Aco000833 Aco000423 Aco009551 Aco024776
Aco012862 Aco009138 Aco008534 Aco006288 Aco001161 Aco025157 Aco018626 Aco009916 Aco029616 Aco018629 Aco000584 Aco003730 Aco004548 Aco018143 Aco000145 Aco018225 Aco010789 Aco005134 Aco020845 Aco016054 Aco031325 Aco008074 Aco017236 Aco026504 Aco017068
Aco004926 Aco016735 Aco001080 Aco020120 Aco011487 Aco008821 Aco007409 Aco017124 Aco002435 Aco008470 Aco009107 Aco004711 Aco018678 Aco010708 Aco004899 Aco001192 Aco001274 Aco007763 Aco003886 Aco010301 Aco000167 Aco029430 Aco025505 Aco012383 Aco027128
Aco004279 Aco007644 Aco018906 Aco002868 Aco002477 Aco005848 Aco000946 Aco011553 Aco005244 Aco003340 Aco028720 Aco015307 Aco028329 Aco008548 Aco006393 Aco016778 Aco003624 Aco028372 Aco025847 Aco000639 Aco007283 Aco005161 Aco008342 Aco013742 Aco002393
Aco007961 Aco031655 Aco014988 Aco009043 Aco015900 Aco008573 Aco001661 Aco019807 Aco006135 Aco007051 Aco018489 Aco026081 Aco022221 Aco015075 Aco004246 Aco001111 Aco000936 Aco007195 Aco000772 Aco011490 Aco017685 Aco002658 Aco020820 Aco010991 Aco016496
Aco007010 Aco029429 Aco006241 Aco001890 Aco005979 Aco023189 Aco017637 Aco031237 Aco008848 Aco009340 Aco026681 Aco025377 Aco012407 Aco000372 Aco007707 Aco023640 Aco010417 Aco018951 Aco008647 Aco011234 Aco005505 Aco004530 Aco008801 Aco011681 Aco023648
Aco012084 Aco018756 Aco018208 Aco018089 Aco013192 Aco003006 Aco005722 Aco009033 Aco013412 Aco014289 Aco022918 Aco025499 Aco015172 Aco009052 Aco013162 Aco018657 Aco027165 Aco010748 Aco020971 Aco012818 Aco007602 Aco004554 Aco018755 Aco012596 Aco000253
Aco006697 Aco018081 Aco000988 Aco009185 Aco016643 Aco004454 Aco021033 Aco014423 Aco002154 Aco014360 Aco017788 Aco019720 Aco024090 Aco010778 Aco002451 Aco013725 Aco002470 Aco006004 Aco021008 Aco008078 Aco006350 Aco017504 Aco009692 Aco017445 Aco026630
Aco025722 Aco009029 Aco000869 Aco004546 Aco011287 Aco000962 Aco016414 Aco004113 Aco017897 Aco013311 Aco017453 Aco018220 Aco016213 Aco022639 Aco026244 Aco014596 Aco028249 Aco012634 Aco026579 Aco012789 Aco015078 Aco012248 Aco008648 Aco014512 Aco009224
Aco000944 Aco021749 Aco019538 Aco010563 Aco028484 Aco003210 Aco003515 Aco008210 Aco020856 Aco003968 Aco017746 Aco007266 Aco030142 Aco006308 Aco006337 Aco018023 Aco018358 Aco008036 Aco026079 Aco020258 Aco009627 Aco013146 Aco007181 Aco000627 Aco000613
Aco016093 Aco011829 Aco000154 Aco002655 Aco018218 Aco029478 Aco021748 Aco021428 Aco027760 Aco013022 Aco018178 Aco024929 Aco016055 Aco002211 Aco011182 Aco012337 Aco024613 Aco013822 Aco005093 Aco009550 Aco008694 Aco021763 Aco022179 Aco009080 Aco011972
Aco004777 Aco002151 Aco021279 Aco005511 Aco015446 Aco024139 Aco006635 Aco000153 Aco005433 Aco007551 Aco017403 Aco004770 Aco005572 Aco014876 Aco027053 Aco017198 Aco011713 Aco014076 Aco024031 Aco017640 Aco029823 Aco008007 Aco017376 Aco003820 Aco017089
Aco000201 Aco020865 Aco016059 Aco008551 Aco014835 Aco022290 Aco005481 Aco016053 Aco012059 Aco024154 Aco011609 Aco016843 Aco003561 Aco020097 Aco015380 Aco021595 Aco004038 Aco002180 Aco021514 Aco003402 Aco000557 Aco030129 Aco014398 Aco010996 Aco022585
Aco010109 Aco009460 Aco029622 Aco000482 Aco010242 Aco030784 Aco014199 Aco007698 Aco020413 Aco019796 Aco028068 Aco024057 Aco003595 Aco011708 Aco019776 Aco017880 Aco022722 Aco006473 Aco013854 Aco021537 Aco010803 Aco005312 Aco012507 Aco006941 Aco030740
Aco006130 Aco015286 Aco001362 Aco005548 Aco006449 Aco023433 Aco002572 Aco010424 Aco014236 Aco017911 Aco013371 Aco030489 Aco003102 Aco020974 Aco002370 Aco006787 Aco015722 Aco027017 Aco009464 Aco017545 Aco013453 Aco019719 Aco014836 Aco008720 Aco011899
Aco007376 Aco015981 Aco013029 Aco012655 Aco016995 Aco008344 Aco013982 Aco005087 Aco004588 Aco031282 Aco019620 Aco026413 Aco003640 Aco012801 Aco012382 Aco009339 Aco001495 Aco010760 Aco003368 Aco006003 Aco003046 Aco025316 Aco029116 Aco009337 Aco031327
Aco023945 Aco016507 Aco007667 Aco020744 Aco022066 Aco008240 Aco016649 Aco007614 Aco018697 Aco003090 Aco016472 Aco008288 Aco024462 Aco021553 Aco000521 Aco011548 Aco031221 Aco009796 Aco012782 Aco021326 Aco010660 Aco024151 Aco006591 Aco017262 Aco025107
Aco025078 Aco016639 Aco001673 Aco027545 Aco024766 Aco005117 Aco004781 Aco013175 Aco019202 Aco022933 Aco015058 Aco008483 Aco023260 Aco003034 Aco005201 Aco014492 Aco022738 Aco031864 Aco006098 Aco025561 Aco017132 Aco007730 Aco000158 Aco025878 Aco024148
Aco017824 Aco017873 Aco004214 Aco007892 Aco004435 Aco022693 Aco011259 Aco015200 Aco009472 Aco017213 Aco009236 Aco016863 Aco016074 Aco004100 Aco021007 Aco013744 Aco001055 Aco016360 Aco018641 Aco007189 Aco031657 Aco016969 Aco013354 Aco008412 Aco024741
Aco001947 Aco003353 Aco000407 Aco018623 Aco015011 Aco005151 Aco019693 Aco013518 Aco004710 Aco016333 Aco007573 Aco022501 Aco008525 Aco006175 Aco030971 Aco006062 Aco004197 Aco019026 Aco007917 Aco026670 Aco013204 Aco011484 Aco012491 Aco009359 Aco000769
Aco018271 Aco001527 Aco017459 Aco010699 Aco022543 Aco000091 Aco021242 Aco022322 Aco013201 Aco010327 Aco006514 Aco003105 Aco006159 Aco009847 Aco009263 Aco022981 Aco006538 Aco001964 Aco027111 Aco019701 Aco011905 Aco016218 Aco006426 Aco008193 Aco015564
Aco017766 Aco029201 Aco003999 Aco024813 Aco003282 Aco031329 Aco017734 Aco000508 Aco001532 Aco012703 Aco027352 Aco004806 Aco004310 Aco000966 Aco000076 Aco011837 Aco006976 Aco004272 Aco015052 Aco003042 Aco026724 Aco019605 Aco012006 Aco017688 Aco016857
Aco013009 Aco015177 Aco014901 Aco029255 Aco029375 Aco014976 Aco005130 Aco020476 Aco006468 Aco010407 Aco001961 Aco016235 Aco031173 Aco017494 Aco019316 Aco001525 Aco019020 Aco000075 Aco031598 Aco010202 Aco001836 Aco001251 Aco011563 Aco008127 Aco023482
Aco004407 Aco022614 Aco004610 Aco018916 Aco026469 Aco023599 Aco015970 Aco001175 Aco022927 Aco003264 Aco010088 Aco018280 Aco006115 Aco002817 Aco016785 Aco007875 Aco007796 Aco010253 Aco016239 Aco025022 Aco024205 Aco007471 Aco010906 Aco019019 Aco026118
Aco000079 Aco007009 Aco024137 Aco008397 Aco006408 Aco019646 Aco017935 Aco011523 Aco005302 Aco000520 Aco004560 Aco010106 Aco021056 Aco003588 Aco003757 Aco000229 Aco016607 Aco028667 Aco009962 Aco018671 Aco020847 Aco008710 Aco009427 Aco013522 Aco022795
Aco008496 Aco005377 Aco004752 Aco022297 Aco023790 Aco018344 Aco020330 Aco000468 Aco012131 Aco011223 Aco005410 Aco008292 Aco009274 Aco018026 Aco011443 Aco023894 Aco009315 Aco010887 Aco015337 Aco015577 Aco014410 Aco000522 Aco027617 Aco014130 Aco010838
Aco003079 Aco006398 Aco013086 Aco009754 Aco020547 Aco028858 Aco002800 Aco005920 Aco007201 Aco016575 Aco026592 Aco023323 Aco020067 Aco029331 Aco026023 Aco005738 Aco016232 Aco024411 Aco012505 Aco004109 Aco004877 Aco009923 Aco016925 Aco007805 Aco025950
Aco014139 Aco013593 Aco006082 Aco023794 Aco013174 Aco002139 Aco007187 Aco006710 Aco022851 Aco020646 Aco031316 Aco021215 Aco007881 Aco006330 Aco000249 Aco001896 Aco020926 Aco009173 Aco009600 Aco029133 Aco009474 Aco014633 Aco003686 Aco015537 Aco000739
Aco018591 Aco020341 Aco000069 Aco028295 Aco000127 Aco011143 Aco012144 Aco003084 Aco003277 Aco013456 Aco003202 Aco000896 Aco019035 Aco005156 Aco020049 Aco005423 Aco022838 Aco010409 Aco016991 Aco027421 Aco011052 Aco024523 Aco006208 Aco000633 Aco014793
Aco014223 Aco031244 Aco003422 Aco011874 Aco006496 Aco021064 Aco000614 Aco017128 Aco001694 Aco018864 Aco014832 Aco027570 Aco029972 Aco029831 Aco020527 Aco013416 Aco002016 Aco013743 Aco015370 Aco003949 Aco000294 Aco011217 Aco008051 Aco022775 Aco020290
Aco002265 Aco001253 Aco012637 Aco004951 Aco018523 Aco005010 Aco021976 Aco001916 Aco010965 Aco004358 Aco006103 Aco005782 Aco026054 Aco028312 Aco020739 Aco026675 Aco016200 Aco000699 Aco011730 Aco019865 Aco016871 Aco016996 Aco016882 Aco021407 Aco006324
Aco014837 Aco029163 Aco006320 Aco018183 Aco023847 Aco022239 Aco013172 Aco009396 Aco011546 Aco030366 Aco012192 Aco021022 Aco024437 Aco001412 Aco020912 Aco019148 Aco031060 Aco018063 Aco018396 Aco022283 Aco013805 Aco012241 Aco025800 Aco008556 Aco013786
Aco007020 Aco013640 Aco012650 Aco003702 Aco031708 Aco009613 Aco015260 Aco005553 Aco000381 Aco009567 Aco030593 Aco003796 Aco012787 Aco023023 Aco005472 Aco017530 Aco025048 Aco008492 Aco003654 Aco007953 Aco017816 Aco031666 Aco010337 Aco010412 Aco023505
Aco017175 Aco021099 Aco018440 Aco026873 Aco025784 Aco031683 Aco004344 Aco015381 Aco007609 Aco012230 Aco003447 Aco001459 Aco012619 Aco010051 Aco030304 Aco026471 Aco012271 Aco009362 Aco010387 Aco015741 Aco013429 Aco014629 Aco016473 Aco006118 Aco005995
Aco014530 Aco008009 Aco015932 Aco027413 Aco017979 Aco002682 Aco005002 Aco028248 Aco018061 Aco029667 Aco003077 Aco019412 Aco012270 Aco009849 Aco015432 Aco027976 Aco005692 Aco006953 Aco009587 Aco012064 Aco005211 Aco006489 Aco012541 Aco005870 Aco029538
Aco026753 Aco002681 Aco014214 Aco010712 Aco010032 Aco008719 Aco012593 Aco015964 Aco011462 Aco014292 Aco009496 Aco011989 Aco015125 Aco018327 Aco022305 Aco004966 Aco027410 Aco014720 Aco010170 Aco016263 Aco002165 Aco031156 Aco006345 Aco002886 Aco031094
Aco021168 Aco005770 Aco016603 Aco004322 Aco003249 Aco009842 Aco006472 Aco005624 Aco015734 Aco004301 Aco020076 Aco015468 Aco008517 Aco004051 Aco004590 Aco000460 Aco006829 Aco015435 Aco004196 Aco029153 Aco016144 Aco027005 Aco012930 Aco015296 Aco024353
Aco015047 Aco011607 Aco007888 Aco019259 Aco008535 Aco017094 Aco028561 Aco027359 Aco014308 Aco000281 Aco013185 Aco004672 Aco004932 Aco013088 Aco015549 Aco001785 Aco009183 Aco019369 Aco027977 Aco016780 Aco000444 Aco020338 Aco003215 Aco014164 Aco005651
Aco001557 Aco002230 Aco008006 Aco010603 Aco006360 Aco025893 Aco027310 Aco020667 Aco008398 Aco020475 Aco017095 Aco022136 Aco029793 Aco005497 Aco015005 Aco011808 Aco007171 Aco005890 Aco018378 Aco016527 Aco019553 Aco019885 Aco029699 Aco022516 Aco006250
Aco020224 Aco004436 Aco029763 Aco013306 Aco027218 Aco014319 Aco008416 Aco016973 Aco006513 Aco011236 Aco026899 Aco013838 Aco009487 Aco014739 Aco001541 Aco014930 Aco004623 Aco008767 Aco014651 Aco027982 Aco029302 Aco019517 Aco012795 Aco030048 Aco026644
Aco012238 Aco028840 Aco000610 Aco009243 Aco020127 Aco002973 Aco004788 Aco003081 Aco002687 Aco011297 Aco012100 Aco011363 Aco028336 Aco003904 Aco019479 Aco005418 Aco027927 Aco027040 Aco017958 Aco024018 Aco013528 Aco011962 Aco009980 Aco005049 Aco030687
Aco011746 Aco013443 Aco011578 Aco001934 Aco030192 Aco001326 Aco019936 Aco029878 Aco024364 Aco019778 Aco006280 Aco004158 Aco006080 Aco008968 Aco000015 Aco016512 Aco001212 Aco006381 Aco011741 Aco004090 Aco010523 Aco030626 Aco018242 Aco013607 Aco022519
Aco018669 Aco013696 Aco005556 Aco012707 Aco017397 Aco002741 Aco012285 Aco010581 Aco011825 Aco003509 Aco011920 Aco018400 Aco007829 Aco024252 Aco026405 Aco005657 Aco016805 Aco001520 Aco017675 Aco029156 Aco019381 Aco028185 Aco014630 Aco022105 Aco027810
Aco030423 Aco007699 Aco005230 Aco001504 Aco018614 Aco002647 Aco013361 Aco006709 Aco006239 Aco014211 Aco015724 Aco007502 Aco019792 Aco004880 Aco008559 Aco015391 Aco007564 Aco025473 Aco021302 Aco003839 Aco009215 Aco015379 Aco029957 Aco030422 Aco019733
Aco007415 Aco007596 Aco006616 Aco008981 Aco021444 Aco006758 Aco003141 Aco000545 Aco001672 Aco011887 Aco004915 Aco022166 Aco001975 Aco002921 Aco019435 Aco013489 Aco028038 Aco014829 Aco014197 Aco000570 Aco019686 Aco026948 Aco002738 Aco003020 Aco027949
Aco011400 Aco019626 Aco024354 Aco002355 Aco012223 Aco031409 Aco031813 Aco021828 Aco009292 Aco025116 Aco011387 Aco012731 Aco006197 Aco002949 Aco026232 Aco027186 Aco010142 Aco004509 Aco010905 Aco011074 Aco009787 Aco023493 Aco006834 Aco010198 Aco011641
Aco019542 Aco005976 Aco021149 Aco017665 Aco001935 Aco000603 Aco004476 Aco005618 Aco007692 Aco007294 Aco002499 Aco030035 Aco021031 Aco007557 Aco007083 Aco027877 Aco007548 Aco024206 Aco017510 Aco030612 Aco014854 Aco002514 Aco005854 Aco006814 Aco010966
Aco018983 Aco016436 Aco005704 Aco000697 Aco024987 Aco019682 Aco024204 Aco029911 Aco003525 Aco002457 Aco017187 Aco031428 Aco031253 Aco018683 Aco020092 Aco005561 Aco019576 Aco028341 Aco007247 Aco021414 Aco022750 Aco031763 Aco004534 Aco009244 Aco005394
